# RNA biosynthesis > transcriptional regulation > transcriptional repression > transcriptional co-repressor (TPL/TPR)

Organism: Aquilegia oxysepala
Source: MapMan bin assignment (PLAZA 5.0)

Genes assigned to this bin (4):
Aqoxy3G02078, Aqoxy5G00805, Aqoxy7G03596, Aqoxy7G03658

Identifier: 15.5.51.1
Parent bin: RNA biosynthesis > transcriptional regulation > transcriptional repression
